LOC105158041 targets
Sesamum indicum, PlantRegMap

Product: dof zinc finger protein DOF5.4
Method: promoter motif matches that lie in conserved elements or pass the FunTFBS conservation filter

Targets with a functional binding site (FunTFBS) (44):
LOC105166879, LOC105175655, LOC105167043, LOC105161588, LOC105172269, LOC105164738, LOC105175760, LOC105175518, LOC105166344, LOC105177415, LOC105171682, LOC105180164, LOC105160157, LOC105165553, LOC105161528, LOC105174042, LOC105158806, LOC105168376, LOC105166731, LOC105179891, LOC105158778, LOC105155553, LOC105167170, LOC105159832, LOC105156874,
LOC105157497, LOC105161811, LOC105155626, LOC105156833, LOC105162766, LOC105179682, LOC105171509, LOC105160303, LOC105157567, LOC105173939, LOC105164469, LOC105171439, LOC105175187, LOC105167763, LOC105172890, LOC105168835, LOC105156208, LOC105166504, TRNAH-GUG

Targets with a motif in a conserved element (68):
LOC105155317, LOC105155837, LOC105156133, LOC105156297, LOC105157670, LOC105157829, LOC105157946, LOC105158141, LOC105158596, LOC105158779, LOC105158913, LOC105159235, LOC105159267, LOC105159479, LOC105159650, LOC105160378, LOC105160618, LOC105161384, LOC105161484, LOC105162076, LOC105162379, LOC105163872, LOC105165979, LOC105166012, LOC105166513,
LOC105167560, LOC105168142, LOC105168330, LOC105168948, LOC105170606, LOC105171319, LOC105172002, LOC105172103, LOC105172165, LOC105172202, LOC105172716, LOC105172859, LOC105172970, LOC105173103, LOC105174305, LOC105174334, LOC105175063, LOC105175800, LOC105176460, LOC105176480, LOC105178452, LOC105178719, LOC105178864, LOC105179053, LOC105179449,
LOC105179528, LOC105179746, LOC105179774, LOC105179794, LOC105179979, LOC105179991, petN, psbK, rpl22, rpl33, rps19, tRNA-Gln, TRNAF-GAA, TRNAK-CUU, TRNAR-UCU, TRNAV-AAC, TRNAY-GUA, ycf3
